A KEGG organism pathway
Organism: Metabacillus dongyingensis (Prokaryotes > Bacteria > Bacilli > Metabacillus)
The steps and any description are KEGG's general ones. This genome's genes are matched to them by orthology.

## Reactions
* D-Fructose 6-phosphate <=> D-Mannose 6-phosphate. D-Mannose 6-phosphate <=> D-Fructose 6-phosphate (R00772, EC 5.3.1.8). Catalysed by mannose-6-phosphate isomerase: manA (K8L98_08245).
* D-Fructose => D-Fructose 6-phosphate. ATP + D-Fructose <=> ADP + D-Fructose 6-phosphate (R00760, EC 2.7.1.4). Catalysed by fructokinase: K8L98_20390, K8L98_24165.
* D-Fructose 6-phosphate => D-Fructose 1,6-bisphosphate. ATP + D-Fructose 6-phosphate <=> ADP + D-Fructose 1,6-bisphosphate (R00756, EC 2.7.1.11). Catalysed by 6-phosphofructokinase 1: pfkA (K8L98_19015), K8L98_22245.
* D-Fructose 1,6-bisphosphate => D-Fructose 6-phosphate. D-Fructose 1,6-bisphosphate + H2O <=> D-Fructose 6-phosphate + Orthophosphate (R00762, EC 3.1.3.11). Catalysed by fructose-1,6-bisphosphatase II: glpX (K8L98_23855).
* D-Fructose 1,6-bisphosphate <=> D-Glyceraldehyde 3-phosphate. D-Fructose 1,6-bisphosphate <=> Glycerone phosphate + D-Glyceraldehyde 3-phosphate (R01068, EC 4.1.2.13). Catalysed by fructose-bisphosphate aldolase, class II: K8L98_23870.
* D-Glyceraldehyde 3-phosphate <=> Glycerone phosphate (R01015, EC 5.3.1.1). Catalysed by triosephosphate isomerase (TIM): tpiA (K8L98_22630).
* D-Fructose 1-phosphate <=> Glycerone phosphate + D-Glyceraldehyde (R02568, EC 4.1.2.13). Catalysed by fructose-bisphosphate aldolase, class II: K8L98_23870.
* D-Fructose 1-phosphate => D-Fructose 1,6-bisphosphate. ATP + D-Fructose 1-phosphate <=> ADP + D-Fructose 1,6-bisphosphate (R13203, EC 2.7.1.56). Catalysed by 1-phosphofructokinase: pfkB (K8L98_20840).
* D-Fructose => D-Fructose 1-phosphate. Protein N(pi)-phospho-L-histidine + D-Fructose <=> Protein histidine + D-Fructose 1-phosphate (R03232, EC 2.7.1.202). Catalysed by fructose PTS system EIIA component: K8L98_03790; fructose PTS system EIIBC or EIIC component: K8L98_20835, K8L98_03785.
* D-Mannose => D-Mannose 6-phosphate. Protein N(pi)-phospho-L-histidine + D-Mannose <=> Protein histidine + D-Mannose 6-phosphate (R02630, EC 2.7.1.191). Catalysed by mannose PTS system EIIBCA component: K8L98_08240.
* Fructan => D-Fructose. Fructan(n+1) + H2O <=> D-Fructose + Fructan(n) (R00879, EC 3.2.1.80). Catalysed by fructan beta-fructosidase: K8L98_06590, K8L98_20385, K8L98_20395.
* alpha-D-Glucose <=> D-Fructose (R00878, EC 5.3.1.5). Catalysed by xylose isomerase: xylA (K8L98_21275).
* D-Allose 6-phosphate <=> D-Allulose 6-phosphate (R09030, EC 5.3.1.6). Catalysed by ribose 5-phosphate isomerase B: rpiB (K8L98_11960), rpiB (K8L98_23780).
* L-Fucono-1,5-lactone => L-Fuconate. L-Fucono-1,5-lactone + H2O <=> L-Fuconate (R10689, EC 3.1.1.120). Catalysed by L-fucono-1,5-lactonase: K8L98_23275.
* D-Mannitol 1-phosphate <=> D-Fructose 6-phosphate. D-Mannitol 1-phosphate + NAD+ <=> D-Fructose 6-phosphate + NADH + H+ (R00758, EC 1.1.1.17). Catalysed by mannitol-1-phosphate 5-dehydrogenase: K8L98_01170.
* Mannitol => D-Mannitol 1-phosphate. Protein N(pi)-phospho-L-histidine + Mannitol <=> Protein histidine + D-Mannitol 1-phosphate (R02704, EC 2.7.1.197). Catalysed by mannitol PTS system EIIA component: K8L98_01165; mannitol PTS system EIICBA or EIICB component: K8L98_01155.

Name of this pathway: Fructose and mannose metabolism - Metabacillus dongyingensis
KEGG pathway mdg00051
Class: Metabolism > Carbohydrate metabolism
